Vesicle trafficking > exocytic trafficking > secretory vesicle trafficking > ECHIDNA-YIP trafficking complex
Miscanthus sinensis, MapMan bin assignment (PLAZA 5.0)

Identifier: 22.5.3.2
Parent bin: Vesicle trafficking > exocytic trafficking > secretory vesicle trafficking
Child terms with annotated genes: Vesicle trafficking > exocytic trafficking > secretory vesicle trafficking > ECHIDNA-YIP trafficking complex > component ECHIDNA (3); Vesicle trafficking > exocytic trafficking > secretory vesicle trafficking > ECHIDNA-YIP trafficking complex > component YIP4 (4); Vesicle trafficking > exocytic trafficking > secretory vesicle trafficking > ECHIDNA-YIP trafficking complex > component YIP5 (2)

Vesicle trafficking > exocytic trafficking > secretory vesicle trafficking > ECHIDNA-YIP trafficking complex > component ECHIDNA (3):
- Misin17G067200
- Misin16G058800
- Misin05G147900

Vesicle trafficking > exocytic trafficking > secretory vesicle trafficking > ECHIDNA-YIP trafficking complex > component YIP4 (4):
- Misin05G365200
- Misin06G337400
- Misin16G158200
- Misin17G154800

Vesicle trafficking > exocytic trafficking > secretory vesicle trafficking > ECHIDNA-YIP trafficking complex > component YIP5 (2):
Misin06G178900 Misin05G194500
